FMN biosynthesis in Plasmodium coatneyi

Class: Cofactor biosynthesis. Proteins placed by automatic annotation (unreviewed entries).

Other members. Genes: PCOAH_00033050 (A0A1B1E2L4)
